Organism: Motiliproteus coralliicola. Proteins placed by automatic annotation (unreviewed entries).

Sub-pathway: GMP from XMP (L-Gln route)
Step 1 of 1: GMP synthase (glutamine-hydrolyzing) (EC 6.3.5.2). Genes: guaA (DV711_12060, A0A369WE56)
  XMP + L-glutamine + ATP + H2O = GMP + L-glutamate + AMP + diphosphate + 2 H(+) [RHEA:11680]

Pathway: GMP biosynthesis (purine metabolism) in Motiliproteus coralliicola.
